Nucleotide excision repair - Qipengyuania rhodophyticola
KEGG pathway qip03420
Organism: Qipengyuania rhodophyticola (Prokaryotes > Bacteria > Alphaproteobacteria > Qipengyuania)
The steps and any description are KEGG's general ones. This genome's genes are matched to them by orthology.
Only part of this genome's gene assignments is listed here.
Class: Genetic Information Processing > Replication and repair

Nucleotide excision repair (NER) is a mechanism to recognize and repair bulky DNA damage caused by compounds, environmental carcinogens, and exposure to UV-light. In humans hereditary defects in the NER pathway are linked to at least three diseases: xeroderma pigmentosum (XP), Cockayne syndrome (CS), and trichothiodystrophy (TTD). The repair of damaged DNA involves at least 30 polypeptides within two different sub-pathways of NER known as transcription-coupled repair (TCR-NER) and global genome repair (GGR-NER). TCR refers to the expedited repair of lesions located in the actively transcribed strand of genes by RNA polymerase II (RNAP II). In GGR-NER the first step of damage recognition involves XPC-hHR23B complex together with XPE complex (in prokaryotes, uvrAB complex). The following steps of GGR-NER and TCR-NER are similar.

Genes
uvrB (ACFCXQ_13435): excinuclease ABC subunit B [K03702]
